A KEGG organism pathway
Organism: Cryptococcus gattii (Eukaryotes > Fungi > Basidiomycetes > Tremellomycetes)
Projected from a reference pathway through KEGG orthologs, so not all of it need apply to this organism.

## Reaction sequence 1
Step 1: Triacylglycerol => 1,2-Diacyl-sn-glycerol. Triacylglycerol + H2O <=> 1,2-Diacyl-sn-glycerol + Fatty acid (R02250, EC 3.1.1.3). Catalysed by triacylglycerol lipase: CGB_C2260C, CGB_E3490W; lipase ATG15: CGB_C1640C.
Step 2: 1,2-Diacyl-sn-glycerol => 1-Acylglycerol. 1,2-Diacyl-sn-glycerol + H2O <=> 1-Acylglycerol + Fatty acid (R02687, EC 3.1.1.3). Catalysed by triacylglycerol lipase: CGB_C2260C, CGB_E3490W; lipase ATG15: CGB_C1640C.
Step 3: 1-Acylglycerol => Glycerol. 1-Acylglycerol + H2O <=> Glycerol + Fatty acid (R01351, EC 3.1.1.23). Catalysed by acylglycerol lipase: CGB_A7070C, CGB_B4340C.

## Reaction sequence 2 (genes listed for only part of it)
Step 1: sn-Glycerol 3-phosphate => 1-Acyl-sn-glycerol 3-phosphate. sn-Glycerol 3-phosphate + Acyl-CoA <=> 1-Acyl-sn-glycerol 3-phosphate + CoA (R00851, EC 2.3.1.15). Catalysed by glycerol-3-phosphate O-acyltransferase / dihydroxyacetone phosphate acyltransferase: CGB_C3270C, CGB_H3030C.
Step 2: 1-Acyl-sn-glycerol 3-phosphate => Phosphatidate. Phosphatidate + CoA <=> 1-Acyl-sn-glycerol 3-phosphate + Acyl-CoA (R02241, EC 2.3.1.51). Catalysed by lysophosphatidate acyltransferase: CGB_J1100C; lysophospholipid acyltransferase: CGB_B3850C.
Step 3: Phosphatidate => 1,2-Diacyl-sn-glycerol. Phosphatidate + H2O <=> 1,2-Diacyl-sn-glycerol + Orthophosphate (R02239, EC 3.1.3.4). Catalysed by phosphatidate phosphatase LPIN: CGB_I1600W; diacylglycerol diphosphate phosphatase / phosphatidate phosphatase: CGB_A9070W, CGB_N3330C.
Step 4: 1,2-Diacyl-sn-glycerol => Triacylglycerol. Reaction R02251. No gene is listed for this step.

## Further reactions
Glycerol => sn-Glycerol 3-phosphate. ATP + Glycerol <=> ADP + sn-Glycerol 3-phosphate (R00847, EC 2.7.1.30). Catalysed by glycerol kinase: CGB_D5350C.
1-Acylglycerol => 1,2-Diacyl-sn-glycerol. Acyl-CoA + 1-Acylglycerol <=> CoA + 1,2-Diacyl-sn-glycerol (R03755, EC 2.3.1.22). Catalysed by 2-acylglycerol O-acyltransferase 2: CGB_F6040C.
1,2-Diacyl-sn-glycerol => Triacylglycerol. Phospholipid + 1,2-Diacyl-sn-glycerol <=> Lysophospholipid + Triacylglycerol (R05333, EC 2.3.1.158). Catalysed by phospholipid:diacylglycerol acyltransferase: CGB_D2350W.
1-Acylglycerol => 1,2-Diacyl-sn-glycerol. 2,3-Dehydroacyl-CoA + 1-Acylglycerol <=> CoA + 1,2-Diacyl-sn-glycerol (R03756, EC 2.3.1.22). Catalysed by 2-acylglycerol O-acyltransferase 2: CGB_F6040C.
Glycerone => Glycerone phosphate. ATP + Glycerone <=> ADP + Glycerone phosphate (R01011, EC 2.7.1.29). Catalysed by triose/dihydroxyacetone kinase / FAD-AMP lyase (cyclizing): CGB_A9430C, CGB_C6280C.
D-Glyceraldehyde <=> D-Glycerate. D-Glyceraldehyde + NAD+ + H2O <=> D-Glycerate + NADH + H+ (R01752, EC 1.2.1.3). Catalysed by aldehyde dehydrogenase (NAD+): CGB_D1930W, CGB_D4470W, CGB_F1340C, CGB_M0210C; aldehyde dehydrogenase family 7 member A1: CGB_A8240C.
D-Glycerate => 3-Phospho-D-glycerate. ATP + D-Glycerate <=> ADP + 3-Phospho-D-glycerate (R01514, EC 2.7.1.31). Catalysed by D-glycerate 3-kinase: CGB_H0610C.
Glycerol <=> Glycerone. Glycerol + NADP+ <=> Glycerone + NADPH + H+ (R01039, EC 1.1.1.156). Catalysed by glycerol 2-dehydrogenase (NADP+): NADP(+) coupled glycerol dehydrogenase (CGB_D6450W), CGB_E1070W.
Glycerol <=> D-Glyceraldehyde. Glycerol + NADP+ <=> D-Glyceraldehyde + NADPH + H+ (R01041, EC 1.1.1.2). Catalysed by alcohol dehydrogenase (NADP+): CGB_C7460C, CGB_K0670C.

## Compounds on the reference map, across all species
UDP-glucose; Acyl-CoA; sn-Glycerol 3-phosphate; D-Glucose 1-phosphate; Glycerone phosphate; Glycerol; Fatty acid; Acyl-[acyl-carrier protein]; Glycerone; 3-Phospho-D-glycerate; D-Glycerate; Phosphatidate; Triacylglycerol; D-Glyceraldehyde; 2-Phospho-D-glycerate; 1,2-Diacyl-sn-glycerol; 1-Acyl-sn-glycerol 3-phosphate; 3-Hydroxypropanal; 1-Acylglycerol; Acyl phosphate; Propane-1,3-diol; 1,2-Diacyl-3-beta-D-galactosyl-sn-glycerol; 3-D-Glucosyl-1,2-diacylglycerol; 2-Acyl-3-O-(beta-D-galactosyl)-sn-glycerol; 1,2-Diacyl-3-[3-(alpha-D-N-acetylneuraminyl)-beta-D-galactosyl]-sn-glycerol; 3-beta-D-Galactosyl-sn-glycerol; Digalactosyl-diacylglycerol; Acyl1-monogalactosyl-diacylglycerol; Diglucosyldiacylglycerol; Glycerophosphoglycoglycerolipid; Lipoteichoic acid; 1,2-Diacyl-3-alpha-D-glucosyl-sn-glycerol; alpha-Kojibiosyldiacylglycerol; UDP-6-sulfoquinovose; Sulfoquinovosyldiacylglycerol; Glycerophosphoglycoglycerolipid; Lipoteichoic acid; 1,2-Diacyl-3-O-[beta-D-galactosyl-(1->6)-beta-D-galactosyl]-sn-glycerol

Name of this pathway: Glycerolipid metabolism - Cryptococcus gattii
KEGG pathway cgi00561
Class: Metabolism > Lipid metabolism

## Modules complete in this genome
Acylglycerol degradation (M00098)

## Related pathways
Glycolysis / Gluconeogenesis; Fatty acid degradation; Glycerophospholipid metabolism
